Organism: Modicisalibacter xianhensis. Proteins placed by automatic annotation (unreviewed entries).

Member: aldose 1-epimerase (EC 5.1.3.3). Genes: SAMN04487959_1125 (A0A1I3DSY6)
  alpha-D-glucose = beta-D-glucose [RHEA:10264]

Pathway: hexose metabolism (carbohydrate metabolism) in Modicisalibacter xianhensis.
